Organism: Fusarium floridanum. Proteins placed by automatic annotation (unreviewed entries).

Other members. Genes: CEP51_002659 (A0A428SA91)

Pathway: S-adenosylmethioninamine biosynthesis (amine and polyamine biosynthesis) in Fusarium floridanum.
